A KEGG organism pathway
Organism: Acinetobacter schindleri (Prokaryotes > Bacteria > other Gammaproteobacteria > Acinetobacter)
The steps and any description are KEGG's general ones. This genome's genes are matched to them by orthology.
Only part of this genome's gene assignments is listed here.

Reaction sequence 1
Step 1: Pantothenate => D-4'-Phosphopantothenate. ATP + Pantothenate <=> ADP + D-4'-Phosphopantothenate (R03018, EC 2.7.1.33). Catalysed by type III pantothenate kinase: coaX (AsACE_CH00636).
Step 2: D-4'-Phosphopantothenate => (R)-4'-Phosphopantothenoyl-L-cysteine. CTP + D-4'-Phosphopantothenate + L-Cysteine <=> CMP + Diphosphate + (R)-4'-Phosphopantothenoyl-L-cysteine (R04231, EC 6.3.2.5). Catalysed by phosphopantothenoylcysteine decarboxylase / phosphopantothenate---cysteine ligase: coaBC (AsACE_CH02401).
Step 3: (R)-4'-Phosphopantothenoyl-L-cysteine => Pantetheine 4'-phosphate. (R)-4'-Phosphopantothenoyl-L-cysteine <=> Pantetheine 4'-phosphate + CO2 (R03269, EC 4.1.1.36). Catalysed by phosphopantothenoylcysteine decarboxylase / phosphopantothenate---cysteine ligase: coaBC.
Step 4: Pantetheine 4'-phosphate <=> Dephospho-CoA. ATP + Pantetheine 4'-phosphate <=> Diphosphate + Dephospho-CoA (R03035, EC 2.7.7.3). Catalysed by pantetheine-phosphate adenylyltransferase: coaD (AsACE_CH02048).
Step 5: Dephospho-CoA => CoA. ATP + Dephospho-CoA <=> ADP + CoA (R00130, EC 2.7.1.24). Catalysed by dephospho-CoA kinase: coaE (AsACE_CH02645).

Reaction sequence 2 (genes listed for only part of it)
Step 1: L-Valine <=> 3-Methyl-2-oxobutanoic acid. L-Valine + 2-Oxoglutarate <=> 3-Methyl-2-oxobutanoic acid + L-Glutamate (R01214, EC 2.6.1.42). Catalysed by branched-chain amino acid aminotransferase: ilvE (AsACE_CH00537).
Step 2: 3-Methyl-2-oxobutanoic acid => 2-Dehydropantoate. 5,10-Methylenetetrahydrofolate + 3-Methyl-2-oxobutanoic acid + H2O <=> Tetrahydrofolate + 2-Dehydropantoate (R01226, EC 2.1.2.11). Catalysed by 3-methyl-2-oxobutanoate hydroxymethyltransferase: panB (AsACE_CH00530).
Step 3: 2-Dehydropantoate <=> (R)-Pantoate. Reaction R02472.
Step 4: New starting compound: L-Aspartate => beta-Alanine. L-Aspartate <=> beta-Alanine + CO2 (R00489, EC 4.1.1.11). Catalysed by aspartate 1-decarboxylase: panD (AsACE_CH02066).
Step 5: (R)-Pantoate + beta-Alanine => Pantothenate. ATP + (R)-Pantoate + beta-Alanine <=> AMP + Diphosphate + Pantothenate (R02473, EC 6.3.2.1). Catalysed by pantoate--beta-alanine ligase: panC (AsACE_CH00531).

Further reactions
  3-Aminopropanal => beta-Alanine. 3-Aminopropanal + NAD+ + H2O <=> beta-Alanine + NADH + H+ (R00904, EC 1.2.1.3). Catalysed by aldehyde dehydrogenase (NAD+): AsACE_CH01698.
  Pantetheine 4'-phosphate <=> Dephospho-CoA. Dephospho-CoA + H2O <=> Pantetheine 4'-phosphate + AMP (R03036, EC 3.6.1.9). Catalysed by nucleoside triphosphate diphosphatase: mazG (AsACE_CH00526).
  Pyruvate => (S)-2-Acetolactate. (S)-2-Acetolactate + CO2 <=> 2 Pyruvate (R00226, EC 2.2.1.6). Catalysed by acetolactate synthase I/II/III large subunit: ilvI (AsACE_CH00506); acetolactate synthase I/III small subunit: ilvH (AsACE_CH00507).
  (S)-2-Acetolactate => (R)-2,3-Dihydroxy-3-methylbutanoate. (R)-2,3-Dihydroxy-3-methylbutanoate + NADP+ <=> (S)-2-Acetolactate + NADPH + H+ (R04439, EC 1.1.1.86). Catalysed by ketol-acid reductoisomerase: ilvC (AsACE_CH00508).
  (R)-2,3-Dihydroxy-3-methylbutanoate => 3-Methyl-2-oxobutanoic acid. (R)-2,3-Dihydroxy-3-methylbutanoate <=> 3-Methyl-2-oxobutanoic acid + H2O (R04441, EC 4.2.1.9). Catalysed by dihydroxy-acid dehydratase: ilvD-1 (AsACE_CH02843), ilvD-2 (AsACE_CH02844).
  Pantetheine => Pantetheine 4'-phosphate. ATP + Pantetheine <=> ADP + Pantetheine 4'-phosphate (R02971, EC 2.7.1.33). Catalysed by type III pantothenate kinase: coaX.
  N-((R)-Pantothenoyl)-L-cysteine => (R)-4'-Phosphopantothenoyl-L-cysteine. ATP + N-((R)-Pantothenoyl)-L-cysteine <=> ADP + (R)-4'-Phosphopantothenoyl-L-cysteine (R04391, EC 2.7.1.33). Catalysed by type III pantothenate kinase: coaX.

Name of this pathway: Pantothenate and CoA biosynthesis - Acinetobacter schindleri
KEGG pathway asj00770
Class: Metabolism > Metabolism of cofactors and vitamins

Modules complete in this genome
  Valine/isoleucine biosynthesis, pyruvate => valine / 2-oxobutanoate => isoleucine (M00019)
  Coenzyme A biosynthesis, pantothenate => CoA (M00120)
